# Chromatin organisation > post-translational histone modification > histone lysine methylation > JmjC group histone demethylase activities

Organism: Panicum hallii
Source: MapMan bin assignment (PLAZA 5.0)

Chromatin organisation > post-translational histone modification > histone lysine methylation > JmjC group histone demethylase activities > histone demethylase (KDM3) (7):
- Pahal.2G254600
- Pahal.1G006000
- Pahal.1G457700
- Pahal.2G408300
- Pahal.9G172500
- Pahal.3G167700
- Pahal.9G468900

Chromatin organisation > post-translational histone modification > histone lysine methylation > JmjC group histone demethylase activities > histone demethylase (KDM5) (1):
- Pahal.4G000400

Chromatin organisation > post-translational histone modification > histone lysine methylation > JmjC group histone demethylase activities > histone demethylase (JMJD6) (2):
- Pahal.8G212800
- Pahal.9G443300

Chromatin organisation > post-translational histone modification > histone lysine methylation > JmjC group histone demethylase activities > histone demethylase (PKDM7) (3):
- Pahal.1G439700
- Pahal.2G452200
- Pahal.3G400100

Chromatin organisation > post-translational histone modification > histone lysine methylation > JmjC group histone demethylase activities > histone demethylase (PKDM8) (2):
- Pahal.1G357900
- Pahal.9G368500

Chromatin organisation > post-translational histone modification > histone lysine methylation > JmjC group histone demethylase activities > histone demethylase (PKDM9) (3):
Pahal.3G361000, Pahal.5G050800, Pahal.9G602400

Chromatin organisation > post-translational histone modification > histone lysine methylation > JmjC group histone demethylase activities > histone demethylase (PKDM11) (1):
- Pahal.5G289400

Chromatin organisation > post-translational histone modification > histone lysine methylation > JmjC group histone demethylase activities > histone demethylase (PKDM12) (2):
Pahal.6G260100, Pahal.2G313200

Identifier: 12.3.3.8
Parent bin: Chromatin organisation > post-translational histone modification > histone lysine methylation
Child terms with annotated genes: Chromatin organisation > post-translational histone modification > histone lysine methylation > JmjC group histone demethylase activities > histone demethylase (KDM3) (7); Chromatin organisation > post-translational histone modification > histone lysine methylation > JmjC group histone demethylase activities > histone demethylase (KDM5) (1); Chromatin organisation > post-translational histone modification > histone lysine methylation > JmjC group histone demethylase activities > histone demethylase (JMJD6) (2); Chromatin organisation > post-translational histone modification > histone lysine methylation > JmjC group histone demethylase activities > histone demethylase (PKDM7) (3); Chromatin organisation > post-translational histone modification > histone lysine methylation > JmjC group histone demethylase activities > histone demethylase (PKDM8) (2); Chromatin organisation > post-translational histone modification > histone lysine methylation > JmjC group histone demethylase activities > histone demethylase (PKDM9) (3); Chromatin organisation > post-translational histone modification > histone lysine methylation > JmjC group histone demethylase activities > histone demethylase (PKDM11) (1); Chromatin organisation > post-translational histone modification > histone lysine methylation > JmjC group histone demethylase activities > histone demethylase (PKDM12) (2)
